Corynebacterium diphtheriae bv. gravis 5521/17

Carbohydrate-active enzymes of this genome, by CAZy family (locus or protein name [GenBank protein]).
Taxonomy ID: 1720349
Lineage: cellular organisms; Bacteria; Bacillati; Actinomycetota; Actinomycetes; Mycobacteriales; Corynebacteriaceae; Corynebacterium; Corynebacterium diphtheriae
Glycoside Hydrolases (GH) in 21 proteins; GlycosylTransferases (GT) in 25 proteins; Carbohydrate Esterases (CE) in 6 proteins; Carbohydrate-Binding Modules (CBM) in 4 proteins

GH3 (1): NY029_10460 [UWF17559.1]
GH13 (4): NY029_02310 [UWF18152.1]; NY029_02305 [UWF18151.1]; NY029_04910 [UWF18631.1]; NY029_00115 (fragment) [UWF17764.1]
GH13+CBM48+GH13 (1): NY029_01440 [UWF17996.1]
GH25 (1): NY029_11125 [UWF17676.1]
GH32 (1): NY029_04520 [UWF18556.1]
GH33 (2): NY029_02360 [UWF18161.1]; NY029_01325 [UWF17977.1]
GH76 (1): NY029_10065 [UWF18898.1]
GH77 (1): NY029_08205 (MalQ) [UWF17161.1]
GH183 (1): NY029_09725 [UWF18895.1]
GHnc (5): NY029_03590 [UWF18380.1]; NY029_10115 [UWF17496.1]; NY029_03960 [UWF18451.1]; NY029_04155 [UWF18487.1]; NY029_03500 [UWF18362.1]
GT2 (4): NY029_00740 [UWF17874.1]; NY029_03050 [UWF18288.1]; NY029_10585 [UWF17583.1]; NY029_05740 [UWF18779.1]
GT4 (6): NY029_04530 (GlgA) [UWF18558.1]; NY029_01580 (MshA) [UWF18021.1]; NY029_06495 [UWF18880.1]; NY029_07665 [UWF17061.1]; NY029_10490 [UWF17565.1]; NY029_01770 [UWF18057.1]
GT20 (1): NY029_09455 [UWF17377.1]
GT28 (1): NY029_07555 (MurG) [UWF17039.1]
GT35 (1): NY029_07330 [UWF16996.1]
GT39 (1): NY029_03930 [UWF18445.1]
GT51 (2): NY029_01165 [UWF17947.1]; NY029_11065 [UWF17664.1]
GT53 (1): NY029_00695 [UWF17866.1]
GT81 (1): NY029_04500 [UWF18552.1]
GT85 (1): NY029_00700 [UWF18815.1]
GT87 (2): NY029_10895 [UWF18906.1]; NY029_09810 [UWF17442.1]
GT89 (1): NY029_10570 [UWF17580.1]
GT119 (2): NY029_07560 (FtsW) [UWF17040.1]; NY029_00240 [UWF17783.1]
GTnc (1): NY029_01045 [UWF17924.1]
CE1 (2): NY029_10560 [UWF17578.1]; NY029_10565 [UWF17579.1]
CE4 (1): NY029_00820 [UWF17885.1]
CE9 (1): NY029_02245 [UWF18139.1]
CE14 (2): NY029_04210 (McA) [UWF18497.1]; NY029_04430 (MshB) [UWF18540.1]
CBM48+GH13 (3): NY029_04905 (GlgB) [UWF18630.1]; NY029_04085 (PulA) [UWF18475.1]; NY029_07425 (GlgX) [UWF17014.1]